1,6-anhydro-N-acetylmuramate degradation in Vibrio renipiscarius

Class: Amino-sugar metabolism. Proteins placed by automatic annotation (unreviewed entries).

Member: anhydro-N-acetylmuramic acid kinase (EC 2.7.1.170). Genes: anmK (OJ16_11230, A0A0C2NM90)
  1,6-anhydro-N-acetyl-beta-muramate + ATP + H2O = N-acetyl-D-muramate 6-phosphate + ADP + H(+) [RHEA:24952]
Member: N-acetylmuramic acid 6-phosphate etherase (EC 4.2.1.126). Genes: murQ (OJ16_06800, A0A0C2NIN5), murQ (OJ16_01585, A0A0C2P0M9)
  N-acetyl-D-muramate 6-phosphate + H2O = N-acetyl-D-glucosamine 6-phosphate + (R)-lactate [RHEA:26410]
